Organism: Cereibacter changlensis JA139. Proteins placed by automatic annotation (unreviewed entries).

Member: ferredoxin:protochlorophyllide reductase (ATP-dependent) (EC 1.3.7.7). Genes: bchL (C5F48_09495, A0A2T4JVM7), bchB (C5F48_09485, A0A2T4JW10)
  chlorophyllide a + oxidized 2[4Fe-4S]-[ferredoxin] + 2 ADP + 2 phosphate = protochlorophyllide a + reduced 2[4Fe-4S]-[ferredoxin] + 2 ATP + 2 H2O [RHEA:28202]
Member: magnesium-protoporphyrin IX monomethyl ester (oxidative) cyclase (EC 1.14.13.81). Genes: acsF (C5F48_09530, A0A2T4JVM0)
  Mg-protoporphyrin IX 13-monomethyl ester + 3 NADPH + 3 O2 + 2 H(+) = 3,8-divinyl protochlorophyllide a + 3 NADP(+) + 5 H2O [RHEA:33235]

Pathway: bacteriochlorophyll biosynthesis (light-independent) (porphyrin-containing compound metabolism) in Cereibacter changlensis JA139.
